A KEGG organism pathway
Organism: Anaerolineaceae bacterium oral taxon 439 (Prokaryotes > Bacteria > Chloroflexota > unclassified Anaerolineaceae)
The steps and any description are KEGG's general ones. This genome's genes are matched to them by orthology.

Reaction sequence 1
Step 1: Pantothenate => D-4'-Phosphopantothenate. ATP + Pantothenate <=> ADP + D-4'-Phosphopantothenate (R03018, EC 2.7.1.33). Catalysed by type III pantothenate kinase: BEQ56_07930.
Step 2: D-4'-Phosphopantothenate => (R)-4'-Phosphopantothenoyl-L-cysteine. CTP + D-4'-Phosphopantothenate + L-Cysteine <=> CMP + Diphosphate + (R)-4'-Phosphopantothenoyl-L-cysteine (R04231, EC 6.3.2.5). Catalysed by phosphopantothenoylcysteine decarboxylase / phosphopantothenate---cysteine ligase: BEQ56_07935.
Step 3: (R)-4'-Phosphopantothenoyl-L-cysteine => Pantetheine 4'-phosphate. (R)-4'-Phosphopantothenoyl-L-cysteine <=> Pantetheine 4'-phosphate + CO2 (R03269, EC 4.1.1.36). Catalysed by phosphopantothenoylcysteine decarboxylase / phosphopantothenate---cysteine ligase: BEQ56_07935.
Step 4: Pantetheine 4'-phosphate <=> Dephospho-CoA. ATP + Pantetheine 4'-phosphate <=> Diphosphate + Dephospho-CoA (R03035, EC 2.7.7.3). Catalysed by pantetheine-phosphate adenylyltransferase: BEQ56_04465.
Step 5: Dephospho-CoA => CoA. ATP + Dephospho-CoA <=> ADP + CoA (R00130, EC 2.7.1.24). Catalysed by dephospho-CoA kinase: BEQ56_08360.

Further reactions
2-Dehydropantoate <=> (R)-Pantoate. (R)-Pantoate + NADP+ <=> 2-Dehydropantoate + NADPH + H+ (R02472, EC 1.1.1.169). Catalysed by 2-dehydropantoate 2-reductase: BEQ56_05965, BEQ56_12970.
L-Valine <=> 3-Methyl-2-oxobutanoic acid. L-Valine + 2-Oxoglutarate <=> 3-Methyl-2-oxobutanoic acid + L-Glutamate (R01214, EC 2.6.1.42). Catalysed by branched-chain amino acid aminotransferase: BEQ56_08465, BEQ56_02175, BEQ56_08145.
CoA + Apo-[acyl-carrier protein] => Acyl-carrier protein + Adenosine 3',5'-bisphosphate. CoA + Apo-[acyl-carrier protein] <=> Adenosine 3',5'-bisphosphate + Acyl-carrier protein (R01625, EC 2.7.8.7). Catalysed by holo-[acyl-carrier protein] synthase: BEQ56_00335.
Pyruvate => (S)-2-Acetolactate. (S)-2-Acetolactate + CO2 <=> 2 Pyruvate (R00226, EC 2.2.1.6). Catalysed by acetolactate synthase I/II/III large subunit: BEQ56_12140; acetolactate synthase I/III small subunit: BEQ56_12135.
(S)-2-Acetolactate => (R)-2,3-Dihydroxy-3-methylbutanoate. (R)-2,3-Dihydroxy-3-methylbutanoate + NADP+ <=> (S)-2-Acetolactate + NADPH + H+ (R04439, EC 1.1.1.86). Catalysed by ketol-acid reductoisomerase: BEQ56_12130.
(R)-2,3-Dihydroxy-3-methylbutanoate => 3-Methyl-2-oxobutanoic acid. (R)-2,3-Dihydroxy-3-methylbutanoate <=> 3-Methyl-2-oxobutanoic acid + H2O (R04441, EC 4.2.1.9). Catalysed by dihydroxy-acid dehydratase: BEQ56_12125.
5,6-Dihydrouracil <=> Uracil. 5,6-Dihydrouracil + NAD+ <=> Uracil + NADH + H+ (R00977, EC 1.3.1.1). Catalysed by dihydropyrimidine dehydrogenase (NAD+) subunit PreA: BEQ56_08595.
5,6-Dihydrouracil => 3-Ureidopropionate. 5,6-Dihydrouracil + H2O <=> 3-Ureidopropionate (R02269, EC 3.5.2.2). Catalysed by dihydropyrimidinase: BEQ56_08590, BEQ56_05275.
Pantetheine => Pantetheine 4'-phosphate. ATP + Pantetheine <=> ADP + Pantetheine 4'-phosphate (R02971, EC 2.7.1.33). Catalysed by type III pantothenate kinase: BEQ56_07930.
N-((R)-Pantothenoyl)-L-cysteine => (R)-4'-Phosphopantothenoyl-L-cysteine. ATP + N-((R)-Pantothenoyl)-L-cysteine <=> ADP + (R)-4'-Phosphopantothenoyl-L-cysteine (R04391, EC 2.7.1.33). Catalysed by type III pantothenate kinase: BEQ56_07930.

Name of this pathway: Pantothenate and CoA biosynthesis - Anaerolineaceae bacterium oral taxon 439
KEGG pathway abao00770
Class: Metabolism > Metabolism of cofactors and vitamins

Modules complete in this genome
Valine/isoleucine biosynthesis, pyruvate => valine / 2-oxobutanoate => isoleucine (M00019)
Coenzyme A biosynthesis, pantothenate => CoA (M00120)
